Menaquinone biosynthesis in Allomuricauda ruestringensis DSM 13258

Genome GCF_000224085.1 (Bacteroidota); 7 of 12 orthologous groups present.

- MenF, Isochorismate synthase (COG1169; EC 5.4.4.2): MURRU_RS14740 (WP_014034273.1, 353 aa)
- MenD, 2-succinyl-5-enolpyruvyl-6-hydroxy-3-cyclohexene-1-carboxylate synthase (COG1165; EC 2.2.1.9): MURRU_RS14745 (WP_014034274.1, 580 aa)
- MenH, 2-succinyl-6-hydroxy-2,4-cyclohexadiene-1-carboxylate synthase (COG0596; EC 4.2.99.20): MURRU_RS03105 (WP_014031962.1, 279 aa), MURRU_RS09465 (WP_014033240.1, 256 aa), MURRU_RS09895 (WP_014033326.1, 254 aa)
- MenE/FadK, O-succinylbenzoic acid-CoA ligase (COG0318; EC 6.2.1.26): MURRU_RS14790 (WP_014034283.1, 357 aa)
- MenB, 1,4-dihydroxy-2-naphthoyl-CoA synthase (COG0447; EC 4.1.3.36): MURRU_RS00270 (WP_014031397.1, 280 aa)
- FadM, 1,4-dihydroxy-2-naphthoyl-CoA hydrolase (COG0824; EC 3.1.2.28): MURRU_RS05610 (WP_014032463.1, 160 aa), MURRU_RS16930 (WP_014034705.1, 129 aa), MURRU_RS17015 (WP_014034724.1, 145 aa), MURRU_RS17210 (WP_014034764.1, 132 aa)
- MenA, 1,4-dihydroxy-2-naphthoate polyprenyltransferase (COG1575; EC 2.5.1.74): MURRU_RS14765 (WP_014034278.1, 302 aa)
Not found in this genome: MenC (COG1441), MqnA (COG1427), Add (COG1816), MtnN (COG0775), MqnD (COG2107)
